Protein biosynthesis > organelle machinery > mitochondrial ribosome biogenesis > small ribosomal subunit proteome > component uS19m
Physcomitrium patens, MapMan bin assignment (MapMan store resource 542)

Identifier: 17.6.1.3.18
Parent bin: Protein biosynthesis > organelle machinery > mitochondrial ribosome biogenesis > small ribosomal subunit proteome

Genes assigned to this bin (2):
- q1xga0|q1xga0_phypa
- pp3c3_35760v3.1
